A KEGG organism pathway
Organism: Oryctolagus cuniculus (rabbit) (Eukaryotes > Animals > Mammals > Lagomorpha)
Projected from a reference pathway through KEGG orthologs, so not all of it need apply to this organism.

Reaction sequence 1 (genes listed for only part of it):
1. D-Glucose 1-phosphate => UDP-glucose. UTP + D-Glucose 1-phosphate <=> Diphosphate + UDP-glucose (R00289, EC 2.7.7.9). Catalysed by UTP--glucose-1-phosphate uridylyltransferase: 100342649, UGP2 (100350632).
2. UDP-glucose => Amylose. UDP-glucose + Amylose <=> UDP + Amylose (R00292, EC 2.4.1.11). Catalysed by glycogen synthase: GYS1 (100008660), GYS2 (100352840); glycogenin: GYG1 (100009058).
3. From the substrate of step 1: D-Glucose 1-phosphate => ADP-glucose. Reaction R00948. No gene is listed for this step.
4. ADP-glucose => Amylose. Reaction R02421. No gene is listed for this step.
5. Amylose <=> Starch (R02110, EC 2.4.1.18). Catalysed by 1,4-alpha-glucan branching enzyme: GBE1 (100342646).

Reaction sequence 2:
1. Starch => D-Glucose 1-phosphate. Starch + Orthophosphate <=> Amylose + D-Glucose 1-phosphate (R02111, EC 2.4.1.1). Catalysed by glycogen phosphorylase: PYGM (100008972), PYGB (100342407), PYGL (100347428); glycogen debranching enzyme: AGL (100009066).
2. D-Glucose 1-phosphate <=> D-Glucose 6-phosphate (R08639, EC 5.4.2.2). Catalysed by phosphoglucomutase: PGM1 (100009155).

Further reactions:
* D-Glucose => D-Glucose 6-phosphate. ATP + D-Glucose <=> ADP + D-Glucose 6-phosphate (R00299, EC 2.7.1.1, 2.7.1.2). Catalysed by hexokinase: HK2 (100338214), HK1 (100340945), HK3 (100340994), HKDC1 (100345105), 103351328, 127488764; glucokinase: GCK (100341946).
* D-Glucose 6-phosphate => D-Glucose. D-Glucose 6-phosphate + H2O <=> D-Glucose + Orthophosphate (R00303, EC 3.1.3.9). Catalysed by glucose-6-phosphatase: G6PC1 (100303766), G6PC2 (100345755), G6PC3 (100358721).
* alpha,alpha-Trehalose => D-Glucose. alpha,alpha-Trehalose + H2O <=> 2 D-Glucose (R00010, EC 3.2.1.28). Catalysed by alpha,alpha-trehalase: TREH (100009126).
* D-Glucose 6-phosphate <=> D-Fructose 6-phosphate (R00771, EC 5.3.1.9). Catalysed by glucose-6-phosphate isomerase: GPI (100008744).
* D-Glucose 1-phosphate => alpha-D-Glucose 1,6-bisphosphate. 3-Phospho-D-glyceroyl phosphate + D-Glucose 1-phosphate <=> 3-Phospho-D-glycerate + alpha-D-Glucose 1,6-bisphosphate (R01660, EC 2.7.1.106). Catalysed by glucose-1,6-bisphosphate synthase: PGM2L1 (100358141).
* Cellobiose => D-Glucose. Cellobiose + H2O <=> 2 D-Glucose (R00306, EC 3.2.1.21). Catalysed by beta-glucosidase: 100344458.
* Cellodextrin => Cellobiose + D-Glucose. Cellodextrin + (n-2) H2O <=> (n-2) D-Glucose + Cellobiose (R02887, EC 3.2.1.21). Catalysed by beta-glucosidase: 100344458.
* Starch => D-Glucose. Starch + H2O <=> D-Glucose + Starch (R01790, EC 3.2.1.3). Catalysed by maltase-glucoamylase: 100359253.
* Starch <=> Dextrin + Maltose (R02112, EC 3.2.1.1). Catalysed by alpha-amylase: 100342719, 100343225, 100343481, AMY2A (100343733).
* Maltose => D-Glucose. Maltose + H2O <=> 2 D-Glucose (R00028, EC 3.2.1.20). Catalysed by maltase-glucoamylase: 100359253; lysosomal alpha-glucosidase: GAA (103347590); neutral alpha-glucosidase C: GANC (100343672).
* Dextrin => D-Glucose. Dextrin + H2O <=> D-Glucose + Dextrin (R01791, EC 3.2.1.10, 3.2.1.3). Catalysed by sucrase-isomaltase: SI (100009093); maltase-glucoamylase: 100359253.
* Maltodextrin => Maltose. Maltodextrin + H2O <=> Maltose (R11262, EC 3.2.1.1). Catalysed by alpha-amylase: 100342719, 100343225, 100343481, AMY2A.
* UDP-glucose => D-Glucose 1-phosphate. UDP-glucose + H2O <=> UMP + D-Glucose 1-phosphate (R00287, EC 3.6.1.9). Catalysed by ectonucleotide pyrophosphatase/phosphodiesterase family member 1/3: ENPP1 (100009517), ENPP3 (100353278).
* Sucrose => D-Glucose + D-Fructose. Sucrose + H2O <=> D-Fructose + D-Glucose (R00801, EC 3.2.1.10, 3.2.1.20, 3.2.1.48). Catalysed by sucrase-isomaltase: SI; maltase-glucoamylase: 100359253; lysosomal alpha-glucosidase: GAA; neutral alpha-glucosidase C: GANC.
* D-Fructose => D-Fructose 6-phosphate. ATP + D-Fructose <=> ADP + D-Fructose 6-phosphate (R00760, EC 2.7.1.1). Catalysed by hexokinase: HK2, HK1, HK3, HKDC1, 103351328, 127488764.
* Isomaltose => D-Glucose. Isomaltose + H2O <=> alpha-D-Glucose + D-Glucose (R01718, EC 3.2.1.10). Catalysed by sucrase-isomaltase: SI.
* beta-D-Glucoside => D-Glucose. beta-D-Glucoside + H2O <=> D-Glucose + ROH (R03527, EC 3.2.1.21). Catalysed by beta-glucosidase: 100344458.

Other genes on the map:
* PGM2 (100351563): phosphoglucomutase 2 [K15779; EC 5.4.2.2, 5.4.2.7]

Compounds on the reference map, across all species:
UDP-glucose; D-Glucose; D-Fructose 6-phosphate; Sucrose; D-Glucose 6-phosphate; D-Fructose; D-Glucose 1-phosphate; Cellobiose; Maltose; Isomaltose; Starch; Dextran; GDP-glucose; ADP-glucose; CDP-glucose; beta-D-Glucose 1-phosphate; alpha,alpha'-Trehalose 6-phosphate; Amylose; Dextrin; Cellulose; beta-D-Glucoside; 1,3-beta-D-Glucan; Cyclomaltodextrin; alpha,alpha-Trehalose; alpha-D-Glucose 1,6-bisphosphate; Levanbiose; Cellodextrin; Maltodextrin; Sucrose 6'-phosphate; Maltose 6'-phosphate; (2,1-beta-D-Fructosyl)n; 6-Phospho-beta-D-glucosyl-(1,4)-D-glucose; 3-Ketosucrose; Levan; 1-alpha-D-[(1->4)-alpha-D-Glucosyl](n-1)-alpha-D-glucopyranoside; Sucrose 6-phosphate; alpha-Maltose 1-phosphate

The pathway described above: Starch and sucrose metabolism - Oryctolagus cuniculus (rabbit)
KEGG pathway ocu00500
Class: Metabolism > Carbohydrate metabolism

Modules complete in this genome:
* Glycogen degradation, glycogen => glucose-6P (M00855)
* Glycogen biosynthesis, glucose-1P => glycogen/starch (M00854)

Related pathways:
* Glycolysis / Gluconeogenesis; Amino sugar and nucleotide sugar metabolism
